PROTEIN_DIGESTION_AND_ABSORPTION
Gossypium arboreum, PlantGSEA

ko04974 Protein digestion and absorption

Genes (10):
- Cotton_A_01259
- Cotton_A_07237
- Cotton_A_09800
- Cotton_A_10165
- Cotton_A_12510
- Cotton_A_13910
- Cotton_A_20347
- Cotton_A_25260
- Cotton_A_25819
- Cotton_A_36443
